Fatty acid beta-oxidation in Ladona fulva

Class: Lipid metabolism. Proteins placed by automatic annotation (unreviewed entries).

Member: carnitine O-palmitoyltransferase (EC 2.3.1.21). Genes: J437_LFUL004873 (A0A8K0JU87)
  (R)-carnitine + hexadecanoyl-CoA = O-hexadecanoyl-(R)-carnitine + CoA [RHEA:12661]
  4,8-dimethylnonanoyl-CoA + (R)-carnitine = O-4,8-dimethylnonanoyl-(R)-carnitine + CoA [RHEA:44860]
Member: enoyl-CoA hydratase (EC 4.2.1.17); 3-hydroxyacyl-CoA dehydrogenase (EC 1.1.1.35); long-chain-3-hydroxyacyl-CoA dehydrogenase (EC 1.1.1.211). Genes: J437_LFUL017943 (A0A8K0P902)
  a (3S)-3-hydroxyacyl-CoA = a (2E)-enoyl-CoA + H2O [RHEA:16105]
  a (3S)-3-hydroxyacyl-CoA + NAD(+) = a 3-oxoacyl-CoA + NADH + H(+) [RHEA:22432]
  a 4-saturated-(3S)-3-hydroxyacyl-CoA = a (3E)-enoyl-CoA + H2O [RHEA:20724]
  (3S)-hydroxyhexadecanoyl-CoA + NAD(+) = 3-oxohexadecanoyl-CoA + NADH + H(+) [RHEA:31159]
  (3S)-hydroxydecanoyl-CoA + NAD(+) = 3-oxodecanoyl-CoA + NADH + H(+) [RHEA:31187]
  (3S)-hydroxyhexadecanoyl-CoA = (2E)-hexadecenoyl-CoA + H2O [RHEA:31163]
  (3S)-hydroxyoctanoyl-CoA + NAD(+) = 3-oxooctanoyl-CoA + NADH + H(+) [RHEA:31195]
  (3S)-hydroxytetradecanoyl-CoA + NAD(+) = 3-oxotetradecanoyl-CoA + NADH + H(+) [RHEA:31167]
  (3S)-3-hydroxydodecanoyl-CoA + NAD(+) = 3-oxododecanoyl-CoA + NADH + H(+) [RHEA:31179]
  (3S)-3-hydroxydodecanoyl-CoA = (2E)-dodecenoyl-CoA + H2O [RHEA:31075]
  (3S)-hydroxyoctanoyl-CoA = (2E)-octenoyl-CoA + H2O [RHEA:31199]
  1'-[1,2-di-(9Z,12Z-octadecadienoyl)-sn-glycero-3-phospho]-3'-[1-(9Z,12Z-octadecadienoyl)-sn-glycero-3-phospho]-glycerol + (9Z,12Z)-octadecadienoyl-CoA = 1',3'-bis-[1,2-di-(9Z,12Z-octadecadienoyl)-sn-glycero-3-phospho]-glycerol + CoA [RHEA:43672]
  a long-chain (3S)-3-hydroxy fatty acyl-CoA + NAD(+) = a long-chain 3-oxo-fatty acyl-CoA + NADH + H(+) [RHEA:52656]
  1'-[1,2-di-(9Z,12Z-octadecadienoyl)-sn-glycero-3-phospho]-3'-[1-(9Z,12Z-octadecadienoyl)-sn-glycero-3-phospho]-glycerol + hexadecanoyl-CoA = 1'-[1,2-di-(9Z,12Z-octadecadienoyl)-sn-glycero-3-phospho]-3'-[1-(9Z,12Z-octadecadienoyl)-2-hexadecanoyl-sn-glycero-3-phospho]-glycerol + CoA [RHEA:43680]
  1'-[1,2-di-(9Z,12Z-octadecadienoyl)-sn-glycero-3-phospho]-3'-[1-(9Z,12Z-octadecadienoyl)-sn-glycero-3-phospho]-glycerol + (9Z)-octadecenoyl-CoA = 1'-[1,2-di-(9Z,12Z-octadecadienoyl)-sn-glycero-3-phospho]-3'-[1-(9Z,12Z-octadecadienoyl)-2-(9Z-octadecenoyl)-sn-glycero-3-phospho]-glycerol + CoA [RHEA:43676]
Member. Genes: J437_LFUL005849 (A0A8K0KC87), J437_LFUL011761 (A0A8K0KDN3)
  4,8-dimethylnonanoyl-CoA + (R)-carnitine = O-4,8-dimethylnonanoyl-(R)-carnitine + CoA [RHEA:44860]
Member. Genes: J437_LFUL000730 (A0A8K0JXQ0)
  (3E,5Z,8Z,11Z,14Z)-eicosapentaenoyl-CoA = (2E,4E,8Z,11Z,14Z)-eicosapentaenoyl-CoA [RHEA:45224]
  (3E,5Z)-octadienoyl-CoA = (2E,4E)-octadienoyl-CoA [RHEA:45244]
